Organism: Monascus purpureus. Proteins placed by automatic annotation (unreviewed entries).

Member: tRNA (guanine(46)-N(7))-methyltransferase (EC 2.1.1.33). Genes: TRM8 (MPDQ_004319, A0A507QLK2)
  guanosine(46) in tRNA + S-adenosyl-L-methionine = N(7)-methylguanosine(46) in tRNA + S-adenosyl-L-homocysteine [RHEA:42708]
Other members. Genes: TRM82 (MPDQ_003117, A0A507R1P8)

Pathway: N(7)-methylguanine-tRNA biosynthesis (trna modification) in Monascus purpureus.
